Pathway: Purine metabolism - Flavobacterium sangjuense
KEGG pathway fsn00230
Organism: Flavobacterium sangjuense (Prokaryotes > Bacteria > Bacteroidota > Flavobacterium)
The steps and any description are KEGG's general ones. This genome's genes are matched to them by orthology.
Class: Metabolism > Nucleotide metabolism

## De novo purine biosynthesis, PRPP + glutamine => IMP (module M00048, complete in this genome)
(1) 5-Phospho-alpha-D-ribose 1-diphosphate + L-Glutamine => 5-Phosphoribosylamine. 5-Phosphoribosylamine + Diphosphate + L-Glutamate <=> L-Glutamine + 5-Phospho-alpha-D-ribose 1-diphosphate + H2O (R01072, EC 2.4.2.14). Catalysed by amidophosphoribosyltransferase: purF (GS03_00479).
(2) 5-Phosphoribosylamine => 5'-Phosphoribosylglycinamide. ATP + 5-Phosphoribosylamine + Glycine <=> ADP + Orthophosphate + 5'-Phosphoribosylglycinamide (R04144, EC 6.3.4.13). Catalysed by phosphoribosylamine---glycine ligase: purD (GS03_00623).
(3) 5'-Phosphoribosylglycinamide => 5'-Phosphoribosyl-N-formylglycinamide. 10-Formyltetrahydrofolate + 5'-Phosphoribosylglycinamide <=> Tetrahydrofolate + 5'-Phosphoribosyl-N-formylglycinamide (R04325, EC 2.1.2.2). Catalysed by phosphoribosylglycinamide formyltransferase 1: purN (GS03_00482).
(4) 5'-Phosphoribosyl-N-formylglycinamide => 2-(Formamido)-N1-(5'-phosphoribosyl)acetamidine. ATP + 5'-Phosphoribosyl-N-formylglycinamide + L-Glutamine + H2O <=> ADP + Orthophosphate + 2-(Formamido)-N1-(5'-phosphoribosyl)acetamidine + L-Glutamate (R04463, EC 6.3.5.3). Catalysed by phosphoribosylformylglycinamidine synthase: purL (GS03_02563).
(5) 2-(Formamido)-N1-(5'-phosphoribosyl)acetamidine => Aminoimidazole ribotide. ATP + 2-(Formamido)-N1-(5'-phosphoribosyl)acetamidine <=> ADP + Orthophosphate + Aminoimidazole ribotide (R04208, EC 6.3.3.1). Catalysed by phosphoribosylformylglycinamidine cyclo-ligase: purM (GS03_01278).
(6) Aminoimidazole ribotide => 5-Carboxyamino-1-(5-phospho-D-ribosyl)imidazole. ATP + Aminoimidazole ribotide + HCO3- <=> ADP + Orthophosphate + 5-Carboxyamino-1-(5-phospho-D-ribosyl)imidazole (R07404, EC 6.3.4.18). Catalysed by 5-(carboxyamino)imidazole ribonucleotide synthase: purK (GS03_01159).
(7) 5-Carboxyamino-1-(5-phospho-D-ribosyl)imidazole <=> 1-(5-Phospho-D-ribosyl)-5-amino-4-imidazolecarboxylate (R07405, EC 5.4.99.18). Catalysed by 5-(carboxyamino)imidazole ribonucleotide mutase: purE (GS03_01158).
(8) 1-(5-Phospho-D-ribosyl)-5-amino-4-imidazolecarboxylate <=> 1-(5'-Phosphoribosyl)-5-amino-4-(N-succinocarboxamide)-imidazole. ATP + 1-(5-Phospho-D-ribosyl)-5-amino-4-imidazolecarboxylate + L-Aspartate <=> ADP + Orthophosphate + 1-(5'-Phosphoribosyl)-5-amino-4-(N-succinocarboxamide)-imidazole (R04591, EC 6.3.2.6). Catalysed by phosphoribosylaminoimidazole-succinocarboxamide synthase: purC (GS03_02577).
(9) 1-(5'-Phosphoribosyl)-5-amino-4-(N-succinocarboxamide)-imidazole <=> 1-(5'-Phosphoribosyl)-5-amino-4-imidazolecarboxamide. 1-(5'-Phosphoribosyl)-5-amino-4-(N-succinocarboxamide)-imidazole <=> Fumarate + 1-(5'-Phosphoribosyl)-5-amino-4-imidazolecarboxamide (R04559, EC 4.3.2.2). Catalysed by adenylosuccinate lyase: purB (GS03_01890).
(10) 1-(5'-Phosphoribosyl)-5-amino-4-imidazolecarboxamide => 1-(5'-Phosphoribosyl)-5-formamido-4-imidazolecarboxamide. 10-Formyltetrahydrofolate + 1-(5'-Phosphoribosyl)-5-amino-4-imidazolecarboxamide <=> Tetrahydrofolate + 1-(5'-Phosphoribosyl)-5-formamido-4-imidazolecarboxamide (R04560, EC 2.1.2.3). Catalysed by phosphoribosylaminoimidazolecarboxamide formyltransferase / IMP cyclohydrolase: purH (GS03_00995).
(11) 1-(5'-Phosphoribosyl)-5-formamido-4-imidazolecarboxamide <=> IMP. IMP + H2O <=> 1-(5'-Phosphoribosyl)-5-formamido-4-imidazolecarboxamide (R01127, EC 3.5.4.10). Catalysed by phosphoribosylaminoimidazolecarboxamide formyltransferase / IMP cyclohydrolase: purH.

## Guanine ribonucleotide biosynthesis, IMP => GDP,GTP (module M00050, complete in this genome)
(1) IMP => Xanthosine 5'-phosphate. IMP + NAD+ + H2O <=> Xanthosine 5'-phosphate + NADH + H+ (R01130, EC 1.1.1.205). Catalysed by IMP dehydrogenase: guaB (GS03_01893).
(2) Xanthosine 5'-phosphate => GMP. ATP + Xanthosine 5'-phosphate + Ammonia <=> AMP + Diphosphate + GMP (R01230, EC 6.3.5.2). Catalysed by GMP synthase (glutamine-hydrolysing): guaA (GS03_01220). Alternatively: ATP + Xanthosine 5'-phosphate + L-Glutamine + H2O <=> AMP + Diphosphate + GMP + L-Glutamate (R01231, EC 6.3.5.2). Catalysed by GMP synthase (glutamine-hydrolysing): guaA.
(3) GMP <=> GDP. ATP + GMP <=> ADP + GDP (R00332, EC 2.7.4.8). Catalysed by guanylate kinase: gmk (GS03_00542).
(4) GDP <=> GTP. ATP + GDP <=> ADP + GTP (R00330, EC 2.7.4.6). Catalysed by nucleoside-diphosphate kinase: ndk (GS03_01981).

## Adenine ribonucleotide biosynthesis, IMP => ADP,ATP (module M00049, complete in this genome)
(1) IMP => N6-(1,2-Dicarboxyethyl)-AMP. GTP + IMP + L-Aspartate <=> GDP + Orthophosphate + N6-(1,2-Dicarboxyethyl)-AMP (R01135, EC 6.3.4.4). Catalysed by adenylosuccinate synthase: purA (GS03_01309).
(2) N6-(1,2-Dicarboxyethyl)-AMP => AMP. N6-(1,2-Dicarboxyethyl)-AMP <=> Fumarate + AMP (R01083, EC 4.3.2.2). Catalysed by adenylosuccinate lyase: purB.
(3) AMP <=> ADP. ATP + AMP <=> 2 ADP (R00127, EC 2.7.4.3). Catalysed by adenylate kinase: adk (GS03_01162).
(4) ADP <=> ATP. ATP + NDP <=> ADP + Nucleoside triphosphate (R00331, EC 2.7.4.6). Catalysed by nucleoside-diphosphate kinase: ndk.

## Deoxyribonucleotide biosynthesis, ADP/GDP/CDP/UDP => dATP/dGTP/dCTP/dUTP (module M00053, complete in this genome)
(1) ADP => dADP. dADP + Thioredoxin disulfide + H2O <=> Thioredoxin + ADP (R02017, EC 1.17.4.1). Catalysed by ribonucleoside-diphosphate reductase alpha chain: nrdA (GS03_00396); ribonucleoside-diphosphate reductase beta chain: nrdB (GS03_00397).
(2) dADP <=> dATP. ATP + dADP <=> ADP + dATP (R01137, EC 2.7.4.6). Catalysed by nucleoside-diphosphate kinase: ndk.
(3) New starting compound: GDP => dGDP. dGDP + Thioredoxin disulfide + H2O <=> GDP + Thioredoxin (R02019, EC 1.17.4.1). Catalysed by ribonucleoside-diphosphate reductase alpha chain: nrdA; ribonucleoside-diphosphate reductase beta chain: nrdB.
(4) dGDP <=> dGTP. ATP + dGDP <=> ADP + dGTP (R01857, EC 2.7.4.6). Catalysed by nucleoside-diphosphate kinase: ndk.
(5) New starting compound: CDP => dCDP. dCDP + Thioredoxin disulfide + H2O <=> Thioredoxin + CDP (R02024, EC 1.17.4.1). Catalysed by ribonucleoside-diphosphate reductase alpha chain: nrdA; ribonucleoside-diphosphate reductase beta chain: nrdB.
(6) dCDP => dCTP. ATP + dCDP <=> ADP + dCTP (R02326, EC 2.7.4.6). Catalysed by nucleoside-diphosphate kinase: ndk.
(7) New starting compound: UDP => dUDP. dUDP + Thioredoxin disulfide + H2O <=> Thioredoxin + UDP (R02018, EC 1.17.4.1). Catalysed by ribonucleoside-diphosphate reductase alpha chain: nrdA; ribonucleoside-diphosphate reductase beta chain: nrdB.
(8) dUDP => dUTP. ATP + dUDP <=> ADP + dUTP (R02331, EC 2.7.4.6). Catalysed by nucleoside-diphosphate kinase: ndk.

## Guanine ribonucleotide degradation, GMP => Urate (module M00959, complete in this genome)
(1) GMP => Guanosine. GMP + H2O <=> Guanosine + Orthophosphate (R01227, EC 3.1.3.5). Catalysed by 5'-nucleotidase: yfkN (GS03_01908); 5'/3'-nucleotidase: surE (GS03_00986).
(2) Guanosine <=> Guanine. Guanosine + Orthophosphate <=> Guanine + alpha-D-Ribose 1-phosphate (R02147, EC 2.4.2.1). Catalysed by purine-nucleoside phosphorylase: punA (GS03_02494).
(3) Guanine => Xanthine. Guanine + H2O <=> Xanthine + Ammonia (R01676, EC 3.5.4.3). Catalysed by guanine deaminase: guaD (GS03_01453).
(4) Xanthine => Urate. Xanthine + NAD+ + H2O <=> Urate + NADH + H+ (R02103, EC 1.17.1.4). Catalysed by xanthine dehydrogenase small subunit: GS03_01454; xanthine dehydrogenase large subunit: xdhA (GS03_01455).

## Purine degradation, xanthine => urea (module M00546, partly present)
(1) Xanthine => Urate. Reaction R02103 (GS03_01454, xdhA), as in step 4 of module M00959.
(2) Urate => 5-Hydroxyisourate. Reaction R02106 or R09514. No gene is listed for this step.
(3) 5-Hydroxyisourate => 5-Hydroxy-2-oxo-4-ureido-2,5-dihydro-1H-imidazole-5-carboxylate. 5-Hydroxyisourate + H2O <=> 5-Hydroxy-2-oxo-4-ureido-2,5-dihydro-1H-imidazole-5-carboxylate (R06601, EC 3.5.2.17). Catalysed by 5-hydroxyisourate hydrolase / 2-oxo-4-hydroxy-4-carboxy-5-ureidoimidazoline decarboxylase: GS03_01459.
(4) 5-Hydroxy-2-oxo-4-ureido-2,5-dihydro-1H-imidazole-5-carboxylate => (S)-Allantoin. 5-Hydroxy-2-oxo-4-ureido-2,5-dihydro-1H-imidazole-5-carboxylate <=> (S)-Allantoin + CO2 (R06604, EC 4.1.1.97). Catalysed by 5-hydroxyisourate hydrolase / 2-oxo-4-hydroxy-4-carboxy-5-ureidoimidazoline decarboxylase: GS03_01459.
(5) (S)-Allantoin <=> Allantoate. (S)-Allantoin + H2O <=> Allantoate (R02425, EC 3.5.2.5). Catalysed by allantoinase: allB_2 (GS03_01462).
(6) Allantoate <=> Urea. Allantoate + H2O <=> (S)-Ureidoglycolate + Urea (R02422, EC 3.5.3.4). Catalysed by allantoicase: alc (GS03_01461).

## Adenine ribonucleotide degradation, AMP => Urate (module M00958, partly present)
(1) AMP => IMP. Reaction R00181. No gene is listed for this step.
(2) IMP => Inosine. IMP + H2O <=> Inosine + Orthophosphate (R01126, EC 3.1.3.5). Catalysed by 5'-nucleotidase: yfkN; 5'/3'-nucleotidase: surE.
(3) From the substrate of step 1: AMP => Adenosine. AMP + H2O <=> Adenosine + Orthophosphate (R00183, EC 3.1.3.5). Catalysed by 5'-nucleotidase: yfkN; 5'/3'-nucleotidase: surE.
(4) Adenosine => Inosine. Reaction R01560. No gene is listed for this step.
(5) Inosine <=> Hypoxanthine. Inosine + Orthophosphate <=> Hypoxanthine + alpha-D-Ribose 1-phosphate (R01863, EC 2.4.2.1). Catalysed by purine-nucleoside phosphorylase: punA.
(6) Hypoxanthine => Xanthine. Hypoxanthine + NAD+ + H2O <=> Xanthine + NADH + H+ (R01768, EC 1.17.1.4). Catalysed by xanthine dehydrogenase small subunit: GS03_01454; xanthine dehydrogenase large subunit: xdhA.
(7) Xanthine => Urate. Reaction R02103 (GS03_01454, xdhA), as in step 4 of module M00959.

## Further reactions
* D-Ribose 5-phosphate => 5-Phospho-alpha-D-ribose 1-diphosphate. ATP + D-Ribose 5-phosphate <=> AMP + 5-Phospho-alpha-D-ribose 1-diphosphate (R01049, EC 2.7.6.1). Catalysed by ribose-phosphate pyrophosphokinase: prs (GS03_00814).
* Adenine => Hypoxanthine. Adenine + H2O <=> Hypoxanthine + Ammonia (R01244, EC 3.5.4.2). Catalysed by adenine deaminase: ade (GS03_00418).
* Hypoxanthine => IMP. IMP + Diphosphate <=> Hypoxanthine + 5-Phospho-alpha-D-ribose 1-diphosphate (R01132, EC 2.4.2.8). Catalysed by hypoxanthine phosphoribosyltransferase: hpt (GS03_01161).
* Adenine <=> Deoxyadenosine. Deoxyadenosine + Orthophosphate <=> Adenine + 2-Deoxy-D-ribose 1-phosphate (R02557, EC 2.4.2.1). Catalysed by purine-nucleoside phosphorylase: punA.
* Deoxyadenosine => dAMP. ATP + Deoxyadenosine <=> ADP + dAMP (R02089, EC 2.7.1.76). Catalysed by deoxyadenosine/deoxycytidine kinase: dck (GS03_01021).
* dAMP <=> dADP. ATP + dAMP <=> ADP + dADP (R01547, EC 2.7.4.3). Catalysed by adenylate kinase: adk.
* dAMP <=> Deoxyadenosine. dAMP + H2O <=> Deoxyadenosine + Orthophosphate (R02088, EC 3.1.3.5). Catalysed by 5'-nucleotidase: yfkN; 5'/3'-nucleotidase: surE.
* Deoxyinosine <=> Hypoxanthine. Deoxyinosine + Orthophosphate <=> Hypoxanthine + 2-Deoxy-D-ribose 1-phosphate (R02748, EC 2.4.2.1). Catalysed by purine-nucleoside phosphorylase: punA.
* Adenosine <=> Adenine. Adenosine + Orthophosphate <=> Adenine + alpha-D-Ribose 1-phosphate (R01561, EC 2.4.2.1). Catalysed by purine-nucleoside phosphorylase: punA.
* Xanthine => Xanthosine 5'-phosphate. Xanthosine 5'-phosphate + Diphosphate <=> Xanthine + 5-Phospho-alpha-D-ribose 1-diphosphate (R02142, EC 2.4.2.8). Catalysed by hypoxanthine phosphoribosyltransferase: hpt.
* Xanthosine 5'-phosphate => Xanthosine. Xanthosine 5'-phosphate + H2O <=> Xanthosine + Orthophosphate (R02719, EC 3.1.3.5). Catalysed by 5'-nucleotidase: yfkN; 5'/3'-nucleotidase: surE.
* Xanthosine <=> Xanthine. Xanthosine + Orthophosphate <=> Xanthine + alpha-D-Ribose 1-phosphate (R02297, EC 2.4.2.1). Catalysed by purine-nucleoside phosphorylase: punA.
* Allantoate => (S)-Ureidoglycine. Allantoate + H2O <=> (S)-Ureidoglycine + Ammonia + CO2 (R02423, EC 3.5.3.9). Catalysed by allantoate deiminase: hyuC (GS03_00747).
* ATP => 3',5'-Cyclic AMP. ATP <=> 3',5'-Cyclic AMP + Diphosphate (R00089, EC 4.6.1.1). Catalysed by adenylate cyclase: GS03_00490.
* GMP => IMP. IMP + Ammonia + NADP+ <=> GMP + NADPH + H+ (R01134, EC 1.7.1.7). Catalysed by GMP reductase: guaC (GS03_02183).
* Guanine => GMP. GMP + Diphosphate <=> Guanine + 5-Phospho-alpha-D-ribose 1-diphosphate (R01229, EC 2.4.2.8). Catalysed by hypoxanthine phosphoribosyltransferase: hpt.
* dGTP => dGMP. dGTP + H2O <=> dGMP + Diphosphate (R01855, EC 3.6.1.-). Catalysed by XTP/dITP diphosphohydrolase: GS03_01884.
* dGMP <=> Deoxyguanosine. dGMP + H2O <=> Deoxyguanosine + Orthophosphate (R01968, EC 3.1.3.5). Catalysed by 5'-nucleotidase: yfkN; 5'/3'-nucleotidase: surE.
* dGMP <=> dGDP. ATP + dGMP <=> ADP + dGDP (R02090, EC 2.7.4.8). Catalysed by guanylate kinase: gmk.
* N6-Succino-2-amino-2'-deoxyadenylate => dZMP. N6-Succino-2-amino-2'-deoxyadenylate <=> dZMP + Fumarate (R12851, EC 4.3.2.2). Catalysed by adenylosuccinate lyase: purB.
* dZMP => dZDP. dZMP + ATP <=> dZDP + ADP (R12852, EC 2.7.4.8). Catalysed by guanylate kinase: gmk.
* dZDP => dZTP. dZDP + ATP <=> dZTP + ADP (R12853, EC 2.7.4.6). Catalysed by nucleoside-diphosphate kinase: ndk.
* Deoxyguanosine <=> Guanine. Deoxyguanosine + Orthophosphate <=> Guanine + 2-Deoxy-D-ribose 1-phosphate (R01969, EC 2.4.2.1). Catalysed by purine-nucleoside phosphorylase: punA.
* dGTP => Deoxyguanosine. dGTP + H2O <=> Deoxyguanosine + Triphosphate (R01856, EC 3.1.5.1). Catalysed by dGTPase: dgt (GS03_00391).
* GTP => Guanosine 3'-diphosphate 5'-triphosphate. ATP + GTP <=> AMP + Guanosine 3'-diphosphate 5'-triphosphate (R00429, EC 2.7.6.5). Catalysed by GTP diphosphokinase / guanosine-3',5'-bis(diphosphate) 3'-diphosphatase: relA (GS03_01312).
* Guanosine 3'-diphosphate 5'-triphosphate <=> Guanosine 3',5'-bis(diphosphate). Guanosine 3'-diphosphate 5'-triphosphate + H2O <=> Guanosine 3',5'-bis(diphosphate) + Orthophosphate (R03409, EC 3.6.1.11, 3.6.1.40). Catalysed by exopolyphosphatase / guanosine-5'-triphosphate,3'-diphosphate pyrophosphatase: gppA (GS03_02283).
* Guanosine 3',5'-bis(diphosphate) <=> GDP. Guanosine 3',5'-bis(diphosphate) + H2O <=> GDP + Diphosphate (R00336, EC 3.1.7.2). Catalysed by GTP diphosphokinase / guanosine-3',5'-bis(diphosphate) 3'-diphosphatase: relA.
* GTP => 3',5'-Cyclic GMP. GTP <=> 3',5'-Cyclic GMP + Diphosphate (R00434, EC 4.6.1.1). Catalysed by adenylate cyclase: GS03_00490.
* IDP <=> ITP. ATP + IDP <=> ADP + ITP (R00722, EC 2.7.4.6). Catalysed by nucleoside-diphosphate kinase: ndk.
* ITP => IMP. ITP + H2O <=> IMP + Diphosphate (R00720, EC 3.6.1.66). Catalysed by XTP/dITP diphosphohydrolase: GS03_01884.
* alpha-D-Ribose 1-phosphate <=> D-Ribose 5-phosphate (R01057, EC 5.4.2.2). Catalysed by phosphoglucomutase: pgcA (GS03_02683).
* XTP => Xanthosine 5'-phosphate. XTP + H2O <=> Xanthosine 5'-phosphate + Diphosphate (R02720, EC 3.6.1.66). Catalysed by XTP/dITP diphosphohydrolase: GS03_01884.
* dIDP <=> dITP. ATP + dIDP <=> ADP + dITP (R03530, EC 2.7.4.6). Catalysed by nucleoside-diphosphate kinase: ndk.
* dITP => 2'-Deoxyinosine 5'-phosphate. dITP + H2O <=> 2'-Deoxyinosine 5'-phosphate + Diphosphate (R03531, EC 3.6.1.66). Catalysed by XTP/dITP diphosphohydrolase: GS03_01884.
* 3'-AMP => Adenosine. 3'-AMP + H2O <=> Adenosine + Orthophosphate (R01562, EC 3.1.3.6). Catalysed by 5'/3'-nucleotidase: surE.
* Guanosine 3'-phosphate => Guanosine. Guanosine 3'-phosphate + H2O <=> Guanosine + Orthophosphate (R02148, EC 3.1.3.6). Catalysed by 5'/3'-nucleotidase: surE.
* Sulfate => Adenylyl sulfate. ATP + Sulfate <=> Diphosphate + Adenylyl sulfate (R00529, EC 2.7.7.4). Catalysed by sulfate adenylyltransferase subunit 1: cysNC (GS03_01109); sulfate adenylyltransferase subunit 2: cysD (GS03_01108).

## Modules complete in this genome
* De novo purine biosynthesis, PRPP + glutamine => IMP (M00048)
* Adenine ribonucleotide biosynthesis, IMP => ADP,ATP (M00049)
* Guanine ribonucleotide biosynthesis, IMP => GDP,GTP (M00050)
* Deoxyribonucleotide biosynthesis, ADP/GDP/CDP/UDP => dATP/dGTP/dCTP/dUTP (M00053)
* PRPP biosynthesis, ribose-5P => PRPP (M00005)
* Guanine ribonucleotide degradation, GMP => Urate (M00959)
